A KEGG organism pathway
Organism: Oceanobacillus oncorhynchi (Prokaryotes > Bacteria > Bacilli > Oceanobacillus)
Genes are placed on KEGG's reference pathway by orthology. The organism may not use every step.

## Reactions
  3-Oxo-OPC8-CoA => OPC6-CoA. OPC6-CoA + Acetyl-CoA <=> CoA + 3-Oxo-OPC8-CoA (R07891, EC 2.3.1.16). Catalysed by acetyl-CoA acyltransferase: NP440_17155, NP440_18475.
  3-Oxo-OPC6-CoA => OPC4-CoA. OPC4-CoA + Acetyl-CoA <=> CoA + 3-Oxo-OPC6-CoA (R07895, EC 2.3.1.16). Catalysed by acetyl-CoA acyltransferase: NP440_17155, NP440_18475.
  3-Oxo-OPC4-CoA => (+)-7-Isojasmonic acid CoA. (+)-7-Isojasmonic acid CoA + Acetyl-CoA <=> CoA + 3-Oxo-OPC4-CoA (R07899, EC 2.3.1.16). Catalysed by acetyl-CoA acyltransferase: NP440_17155, NP440_18475.

The pathway described above: alpha-Linolenic acid metabolism - Oceanobacillus oncorhynchi
KEGG pathway oon00592
Class: Metabolism > Lipid metabolism
